Arachis hypogaea (part 4 of 4)

GTnc
  S83_003496 [XLR52824.1]
  S83_020307 [XLR69635.1]
  S83_056107 [XLR28207.1]
  S83_037565 [XLR09627.1]
  S83_059844 [XLR31944.1]
  S83_027688 [XLR43028.1]
  S83_024446 [XLR39786.1]
  S83_064979 [XLQ98780.1]
  S83_044624 [XLR16686.1]
  S83_004910 [XLR54238.1]
  S83_059911 [XLR32011.1]
  S83_009968 [XLR59296.1]
  S83_015404 [XLR64732.1]
  S83_051056 [XLR23156.1]
PL1
  S83_034642 [XLR06704.1]
  S83_047384 [XLR19472.1]
  S83_028027 [XLR43367.1]
  S83_033180 [XLR48520.1]
  S83_008288 [XLR57616.1]
  S83_071670 [XLR05472.1]
  S83_039172 [XLR11234.1]
  S83_071303 [XLR05105.1]
  S83_031482 [XLR46822.1]
  S83_040801 [XLR12863.1]
  S83_000219 [XLR49547.1]
  S83_002763 [XLR52091.1]
  S83_014396 [XLR63724.1]
  S83_017201 [XLR66529.1]
  S83_049573 [XLR21673.1]
  S83_020328 [XLR69656.1]
  S83_004832 [XLR54160.1]
  S83_017199 [XLR66527.1]
  S83_003250 [XLR52578.1]
  S83_033513 [XLR48853.1]
  S83_050215 [XLR22315.1]
  S83_036446 [XLR08508.1]
  S83_044664 [XLR16726.1]
  S83_048777 [XLR20865.1]
  S83_035939 [XLR08001.1]
  S83_068036 [XLR01838.1]
  S83_015325 [XLR64653.1]
  S83_067846 [XLR01648.1]
  S83_010009 [XLR59337.1]
  S83_065617 [XLQ99418.1]
  S83_001530 [XLR50858.1]
  S83_030249 [XLR45589.1]
  S83_028026 [XLR43366.1]
  S83_051841 [XLR23941.1]
  S83_069658 [XLR03460.1]
  S83_017202 [XLR66530.1]
  S83_065615 [XLQ99416.1]
  S83_019516 [XLR68844.1]
  S83_035553 [XLR07615.1]
  S83_069656 [XLR03458.1]
  S83_015022 [XLR64350.1]
  S83_030054 [XLR45394.1]
  S83_028024 [XLR43364.1]
  S83_055086 [XLR27186.1]
  S83_031480 [XLR46820.1]
  S83_051842 [XLR23942.1]
  S83_044663 [XLR16725.1]
  S83_051844 [XLR23944.1]
  S83_010010 [XLR59338.1]
  S83_012326 [XLR61654.1]
  S83_040518 [XLR12580.1]
  S83_013524 [XLR62852.1]
  S83_056131 [XLR28231.1]
PL1+PL1
  S83_004404 [XLR53732.1]
  S83_038618 [XLR10680.1]
PL4
  S83_049488 [XLR21588.1]
  S83_025088 [XLR40428.1]
  S83_060839 [XLR32939.1]
  S83_058766 [XLR30866.1]
  S83_025087 [XLR40427.1]
  S83_023613 [XLR38953.1]
  S83_060837 [XLR32937.1]
  S83_044464 [XLR16526.1]
  S83_060838 [XLR32938.1]
  S83_009807 [XLR59135.1]
  S83_060836 [XLR32936.1]
  S83_025089 (fragment) [XLR40429.1]
  S83_014309 [XLR63637.1]
  S83_025086 [XLR40426.1]
CE8
  S83_010055 [XLR59383.1]
  S83_031547 (fragment) [XLR46887.1]
  S83_052479 [XLR24579.1]
  S83_003700 [XLR53028.1]
  S83_015671 (fragment) [XLR64999.1]
  S83_046834 (fragment) [XLR18922.1]
  S83_054094 [XLR26194.1]
  S83_065977 [XLQ99778.1]
  S83_016717 [XLR66045.1]
  S83_033697 [XLR49037.1]
  S83_011786 [XLR61114.1]
  S83_066221 [XLR00023.1]
  S83_040161 [XLR12223.1]
  S83_011676 [XLR61004.1]
  S83_065976 [XLQ99777.1]
  S83_039783 [XLR11845.1]
  S83_034801 [XLR06863.1]
  S83_005506 [XLR54834.1]
  S83_005505 [XLR54833.1]
  S83_043214 [XLR15276.1]
  S83_060319 [XLR32419.1]
  S83_045613 [XLR17701.1]
  S83_071970 [XLR05772.1]
  S83_051467 [XLR23567.1]
  S83_005496 [XLR54824.1]
  S83_045615 [XLR17703.1]
  S83_018567 [XLR67895.1]
  S83_039773 [XLR11835.1]
  S83_005497 [XLR54825.1]
  S83_046839 (fragment) [XLR18927.1]
  S83_071932 [XLR05734.1]
  S83_028342 [XLR43682.1]
  S83_003824 (fragment) [XLR53152.1]
  S83_033189 [XLR48529.1]
  S83_041813 (fragment) [XLR13875.1]
  S83_028549 [XLR43889.1]
  S83_071991 (fragment) [XLR05793.1]
  S83_028550 [XLR43890.1]
  S83_065973 [XLQ99774.1]
  S83_038070 (fragment) [XLR10132.1]
  S83_040169 (fragment) [XLR12231.1]
  S83_028339 [XLR43679.1]
  S83_037875 [XLR09937.1]
  S83_070738 [XLR04540.1]
  S83_033698 [XLR49038.1]
  S83_008185 [XLR57513.1]
  S83_039782 [XLR11844.1]
  S83_043211 [XLR15273.1]
  S83_031548 (fragment) [XLR46888.1]
  S83_034661 (fragment) [XLR06723.1]
  S83_063792 [XLR35892.1]
  S83_003697 [XLR53025.1]
  S83_043907 [XLR15969.1]
  S83_018345 [XLR67673.1]
  S83_036740 (fragment) [XLR08802.1]
  S83_005758 [XLR55086.1]
  S83_054224 [XLR26324.1]
  S83_011792 (fragment) [XLR61120.1]
  S83_008026 [XLR57354.1]
  S83_015995 [XLR65323.1]
  S83_008507 [XLR57835.1]
  S83_039774 [XLR11836.1]
  S83_009167 [XLR58495.1]
  S83_053931 [XLR26031.1]
  S83_001872 [XLR51200.1]
  S83_061772 (fragment) [XLR33872.1]
  S83_043212 [XLR15274.1]
  S83_001871 [XLR51199.1]
  S83_000092 [XLR49420.1]
  S83_002562 (fragment) [XLR51890.1]
  S83_039778 [XLR11840.1]
  S83_040164 [XLR12226.1]
  S83_054048 (fragment) [XLR26148.1]
  S83_034845 [XLR06907.1]
  S83_064642 [XLQ98443.1]
  S83_065939 [XLQ99740.1]
  S83_005498 [XLR54826.1]
  S83_033757 (fragment) [XLR49097.1]
  S83_033814 [XLR49154.1]
  S83_007227 [XLR56555.1]
  S83_017817 [XLR67145.1]
  S83_005503 [XLR54831.1]
  S83_001870 [XLR51198.1]
  S83_005504 [XLR54832.1]
  S83_039767 [XLR11829.1]
  S83_011796 [XLR61124.1]
  S83_020482 [XLR69810.1]
  S83_018461 [XLR67789.1]
  S83_044121 (fragment) [XLR16183.1]
  S83_012852 (fragment) [XLR62180.1]
  S83_042919 [XLR14981.1]
  S83_018505 [XLR67833.1]
  S83_046707 [XLR18795.1]
  S83_028338 [XLR43678.1]
  S83_040160 [XLR12222.1]
  S83_028321 [XLR43661.1]
  S83_039766 (fragment) [XLR11828.1]
  S83_053635 [XLR25735.1]
  S83_028340 [XLR43680.1]
  S83_065974 [XLQ99775.1]
  S83_005762 [XLR55090.1]
  S83_033809 [XLR49149.1]
  S83_046832 [XLR18920.1]
  S83_032657 [XLR47997.1]
  S83_008511 [XLR57839.1]
  S83_000058 [XLR49386.1]
  S83_054223 [XLR26323.1]
  S83_008510 (fragment) [XLR57838.1]
  S83_057288 [XLR29388.1]
  S83_046826 [XLR18914.1]
  S83_054663 [XLR26763.1]
  S83_026583 [XLR41923.1]
  S83_046825 (fragment) [XLR18913.1]
  S83_024641 [XLR39981.1]
  S83_039781 [XLR11843.1]
  S83_054226 [XLR26326.1]
  S83_039772 [XLR11834.1]
  S83_050804 [XLR22904.1]
  S83_043213 (fragment) [XLR15275.1]
  S83_053930 [XLR26030.1]
  S83_054225 [XLR26325.1]
  S83_017994 [XLR67322.1]
  S83_000252 [XLR49580.1]
  S83_018343 [XLR67671.1]
  S83_017445 [XLR66773.1]
  S83_018344 [XLR67672.1]
  S83_015672 [XLR65000.1]
  S83_021548 [XLR36888.1]
  S83_020928 (fragment) [XLR70256.1]
  S83_037874 [XLR09936.1]
  S83_043207 [XLR15269.1]
  S83_010374 [XLR59702.1]
  S83_071310 [XLR05112.1]
  S83_018346 [XLR67674.1]
  S83_053968 (fragment) [XLR26068.1]
  S83_005757 [XLR55085.1]
  S83_028341 (fragment) [XLR43681.1]
  S83_033241 [XLR48581.1]
  S83_046835 (fragment) [XLR18923.1]
  S83_005507 [XLR54835.1]
  S83_065975 [XLQ99776.1]
  S83_041989 [XLR14051.1]
  S83_018891 [XLR68219.1]
  S83_065972 [XLQ99773.1]
  S83_034608 [XLR06670.1]
  S83_066220 [XLR00022.1]
  S83_018562 [XLR67890.1]
  S83_012692 [XLR62020.1]
  S83_042751 [XLR14813.1]
  S83_071966 [XLR05768.1]
CE8
  S83_071859 [XLR05661.1]
  S83_045614 [XLR17702.1]
  S83_056302 [XLR28402.1]
  S83_045034 [XLR17096.1]
  S83_044708 [XLR16770.1]
  S83_050490 [XLR22590.1]
  S83_028343 [XLR43683.1]
  S83_008502 [XLR57830.1]
  S83_046827 [XLR18915.1]
  S83_071371 [XLR05173.1]
  S83_008506 [XLR57834.1]
  S83_047821 [XLR19909.1]
CE11
  S83_056462 [XLR28562.1]
  S83_020623 [XLR69951.1]
CE13
  S83_000927 [XLR50255.1]
  S83_049685 [XLR21785.1]
  S83_004268 [XLR53596.1]
  S83_004010 (fragment) [XLR53338.1]
  S83_018440 [XLR67768.1]
  S83_066051 [XLQ99852.1]
  S83_058827 (fragment) [XLR30927.1]
  S83_054142 [XLR26242.1]
  S83_012348 [XLR61676.1]
  S83_068555 [XLR02357.1]
  S83_031559 (fragment) [XLR46899.1]
  S83_059870 (fragment) [XLR31970.1]
  S83_003603 (fragment) [XLR52931.1]
  S83_014511 [XLR63839.1]
  S83_048699 (fragment) [XLR20787.1]
  S83_002902 [XLR52230.1]
  S83_068490 [XLR02292.1]
  S83_011704 (fragment) [XLR61032.1]
  S83_018418 [XLR67746.1]
  S83_029607 [XLR44947.1]
  S83_068556 (fragment) [XLR02358.1]
  S83_066020 [XLQ99821.1]
  S83_024896 (fragment) [XLR40236.1]
  S83_047439 [XLR19527.1]
  S83_038452 [XLR10514.1]
  S83_028376 [XLR43716.1]
  S83_000925 [XLR50253.1]
  S83_051752 (fragment) [XLR23852.1]
  S83_013577 [XLR62905.1]
  S83_029193 (fragment) [XLR44533.1]
  S83_028403 [XLR43743.1]
  S83_016193 (fragment) [XLR65521.1]
  S83_000926 [XLR50254.1]
  S83_036269 [XLR08331.1]
  S83_068554 [XLR02356.1]
  S83_054118 [XLR26218.1]
  S83_068557 (fragment) [XLR02359.1]
CEnc
  S83_030735 [XLR46075.1]
AA1
  S83_015095 [XLR64423.1]
  S83_041948 (fragment) [XLR14010.1]
  S83_047413 [XLR19501.1]
  S83_018375 [XLR67703.1]
  S83_057908 [XLR30008.1]
  S83_047410 [XLR19498.1]
  S83_069969 [XLR03771.1]
  S83_012496 [XLR61824.1]
  S83_030438 (fragment) [XLR45778.1]
  S83_017758 (fragment) [XLR67086.1]
  S83_022119 [XLR37459.1]
  S83_069404 [XLR03206.1]
  S83_031793 [XLR47133.1]
  S83_058589 [XLR30689.1]
  S83_058463 [XLR30563.1]
  S83_030439 [XLR45779.1]
  S83_050284 [XLR22384.1]
  S83_000390 [XLR49718.1]
  S83_050287 [XLR22387.1]
  S83_012396 [XLR61724.1]
  S83_012397 [XLR61725.1]
  S83_012302 [XLR61630.1]
  S83_047610 [XLR19698.1]
  S83_030436 [XLR45776.1]
  S83_039426 [XLR11488.1]
  S83_005085 [XLR54413.1]
  S83_027111 [XLR42451.1]
  S83_015094 [XLR64422.1]
  S83_039327 [XLR11389.1]
  S83_034323 [XLR06385.1]
  S83_022763 [XLR38103.1]
  S83_067635 [XLR01437.1]
  S83_039366 [XLR11428.1]
  S83_067637 [XLR01439.1]
  S83_047608 [XLR19696.1]
  S83_005121 [XLR54449.1]
  S83_037716 [XLR09778.1]
  S83_022812 [XLR38152.1]
  S83_022258 [XLR37598.1]
  S83_000484 [XLR49812.1]
  S83_005049 [XLR54377.1]
  S83_012498 [XLR61826.1]
  S83_031244 [XLR46584.1]
  S83_047492 [XLR19580.1]
  S83_023195 (fragment) [XLR38535.1]
  S83_054188 [XLR26288.1]
  S83_067638 [XLR01440.1]
  S83_030437 [XLR45777.1]
  S83_017757 (fragment) [XLR67085.1]
  S83_067636 [XLR01438.1]
  S83_047475 [XLR19563.1]
  S83_058035 [XLR30135.1]
AA2
  S83_006755 [XLR56083.1]
  S83_026903 [XLR42243.1]
  S83_024845 [XLR40185.1]
  S83_049862 [XLR21962.1]
  S83_024792 [XLR40132.1]
  S83_014690 [XLR64018.1]
  S83_041515 [XLR13577.1]
  S83_066410 (fragment) [XLR00212.1]
  S83_041015 [XLR13077.1]
  S83_006352 [XLR55680.1]
  S83_064240 [XLR36340.1]
  S83_060576 [XLR32676.1]
  S83_061530 (fragment) [XLR33630.1]
AA3
  S83_016144 [XLR65472.1]
  S83_035531 [XLR07593.1]
  S83_027803 [XLR43143.1]
  S83_061293 [XLR33393.1]
  S83_065269 [XLQ99070.1]
  S83_001507 [XLR50835.1]
  S83_010812 [XLR60140.1]
  S83_068440 [XLR02242.1]
  S83_029657 [XLR44997.1]
  S83_045680 [XLR17768.1]
  S83_025361 [XLR40701.1]
  S83_051218 [XLR23318.1]
AA5
  S83_019199 [XLR68527.1]
  S83_034878 [XLR06940.1]
  S83_022655 [XLR37995.1]
  S83_000097 [XLR49425.1]
  S83_053348 [XLR25448.1]
  S83_012391 [XLR61719.1]
  S83_005004 [XLR54332.1]
  S83_052382 [XLR24482.1]
  S83_040786 (fragment) [XLR12848.1]
  S83_034796 [XLR06858.1]
  S83_034879 [XLR06941.1]
  S83_008072 [XLR57400.1]
  S83_059985 [XLR32085.1]
  S83_034881 [XLR06943.1]
  S83_039272 [XLR11334.1]
  S83_016774 [XLR66102.1]
  S83_021352 (fragment) [XLR36692.1]
  S83_042802 [XLR14864.1]
  S83_004996 (fragment) [XLR54324.1]
  S83_058644 [XLR30744.1]
  S83_034880 [XLR06942.1]
  S83_008302 [XLR57630.1]
  S83_000033 [XLR49361.1]
  S83_021351 (fragment) [XLR36691.1]
AA6
  S83_007831 (fragment) [XLR57159.1]
  S83_070932 (fragment) [XLR04734.1]
  S83_038528 (fragment) [XLR10590.1]
  S83_031067 [XLR46407.1]
  S83_062405 [XLR34505.1]
  S83_045086 (fragment) [XLR17148.1]
  S83_050236 [XLR22336.1]
  S83_028088 (fragment) [XLR43428.1]
  S83_063029 (fragment) [XLR35129.1]
  S83_022824 [XLR38164.1]
  S83_041325 [XLR13387.1]
  S83_061864 [XLR33964.1]
  S83_022777 (fragment) [XLR38117.1]
  S83_009420 [XLR58748.1]
  S83_026246 [XLR41586.1]
  S83_034303 (fragment) [XLR06365.1]
  S83_069149 [XLR02951.1]
  S83_042533 [XLR14595.1]
  S83_007816 [XLR57144.1]
  S83_037427 (fragment) [XLR09489.1]
  S83_006607 [XLR55935.1]
  S83_058140 (fragment) [XLR30240.1]
  S83_058571 [XLR30671.1]
  S83_026831 (fragment) [XLR42171.1]
  S83_015039 [XLR64367.1]
  S83_012417 (fragment) [XLR61745.1]
  S83_040248 [XLR12310.1]
  S83_016682 (fragment) [XLR66010.1]
  S83_042532 [XLR14594.1]
  S83_009773 [XLR59101.1]
  S83_007817 [XLR57145.1]
  S83_051040 [XLR23140.1]
  S83_025794 (fragment) [XLR41134.1]
  S83_042535 [XLR14597.1]
  S83_015454 (fragment) [XLR64782.1]
  S83_007818 [XLR57146.1]
AAnc
  S83_046219 [XLR18307.1]
  S83_012094 [XLR61422.1]
  S83_049709 [XLR21809.1]
  S83_024422 [XLR39762.1]
  S83_047122 [XLR19210.1]
  S83_053277 [XLR25377.1]
  S83_035439 [XLR07501.1]
  S83_007538 [XLR56866.1]
  S83_042252 [XLR14314.1]
  S83_025878 [XLR41218.1]
  S83_010116 [XLR59444.1]
  S83_034887 [XLR06949.1]
  S83_068562 [XLR02364.1]
  S83_002752 [XLR52080.1]
  S83_044769 [XLR16831.1]
  S83_006973 [XLR56301.1]
  S83_036476 [XLR08538.1]
  S83_019277 [XLR68605.1]
  S83_000027 [XLR49355.1]
  S83_029443 [XLR44783.1]
  S83_067215 [XLR01017.1]
  S83_047123 [XLR19211.1]
  S83_034436 (fragment) [XLR06498.1]
  S83_034889 [XLR06951.1]
  S83_010848 [XLR60176.1]
  S83_047124 [XLR19212.1]
  S83_044770 [XLR16832.1]
  S83_061803 [XLR33903.1]
  S83_010115 [XLR59443.1]
  S83_010114 [XLR59442.1]
  S83_057691 [XLR29791.1]
  S83_000026 [XLR49354.1]
  S83_054724 [XLR26824.1]
  S83_012093 [XLR61421.1]
  S83_034752 [XLR06814.1]
  S83_029444 [XLR44784.1]
  S83_021912 [XLR37252.1]
  S83_001425 [XLR50753.1]
  S83_017815 [XLR67143.1]
  S83_041700 [XLR13762.1]
  S83_042583 [XLR14645.1]
  S83_014536 [XLR63864.1]
  S83_045716 [XLR17804.1]
  S83_050165 [XLR22265.1]
  S83_059879 [XLR31979.1]
  S83_029140 [XLR44480.1]
  S83_067214 [XLR01016.1]
  S83_007759 [XLR57087.1]
  S83_000127 [XLR49455.1]
  S83_042467 [XLR14529.1]
  S83_011198 [XLR60526.1]
  S83_056318 (fragment) [XLR28418.1]
  S83_044022 [XLR16084.1]
  S83_066874 [XLR00676.1]
  S83_044768 [XLR16830.1]
  S83_009297 [XLR58625.1]
CBM18
  S83_000084 [XLR49412.1]
  S83_034833 [XLR06895.1]
CBM18+GH19
  S83_040628 [XLR12690.1]
  S83_068628 [XLR02430.1]
  S83_000844 (fragment) [XLR50172.1]
  S83_000847 [XLR50175.1]
  S83_000848 [XLR50176.1]
  S83_000851 [XLR50179.1]
  S83_061346 [XLR33446.1]
  S83_060114 (fragment) [XLR32214.1]
  S83_068627 [XLR02429.1]
  S83_040630 [XLR12692.1]
  S83_025413 [XLR40753.1]
  S83_000845 [XLR50173.1]
CBM20
  S83_005157 [XLR54485.1]
  S83_055480 [XLR27580.1]
  S83_039457 [XLR11519.1]
  S83_019793 [XLR69121.1]
  S83_067759 [XLR01561.1]
  S83_030334 [XLR45674.1]
  S83_005156 [XLR54484.1]
CBM43
  S83_023190 [XLR38530.1]
  S83_059611 [XLR31711.1]
  S83_045736 [XLR17824.1]
  S83_062981 [XLR35081.1]
  S83_066081 [XLQ99882.1]
  S83_021448 [XLR36788.1]
  S83_023848 [XLR39188.1]
  S83_063319 [XLR35419.1]
  S83_057191 [XLR29291.1]
  S83_045468 [XLR17530.1]
  S83_040673 [XLR12735.1]
  S83_021458 [XLR36798.1]
  S83_016152 [XLR65480.1]
  S83_057190 [XLR29290.1]
  S83_010868 [XLR60196.1]
  S83_036396 [XLR08458.1]
  S83_028422 [XLR43762.1]
  S83_045467 [XLR17529.1]
  S83_043281 [XLR15343.1]
  S83_029068 [XLR44408.1]
  S83_021452 [XLR36792.1]
  S83_021457 [XLR36797.1]
  S83_036100 [XLR08162.1]
  S83_021453 [XLR36793.1]
  S83_072232 [XLR06034.1]
  S83_046906 [XLR18994.1]
  S83_044923 [XLR16985.1]
  S83_021451 [XLR36791.1]
  S83_051209 [XLR23309.1]
  S83_010108 [XLR59436.1]
  S83_057542 [XLR29642.1]
  S83_021459 [XLR36799.1]
  S83_034191 [XLR06253.1]
  S83_042400 [XLR14462.1]
  S83_021456 [XLR36796.1]
  S83_040672 [XLR12734.1]
  S83_008556 [XLR57884.1]
  S83_021454 [XLR36794.1]
  S83_021757 [XLR37097.1]
  S83_011868 [XLR61196.1]
  S83_018401 [XLR67729.1]
  S83_010265 [XLR59593.1]
  S83_000610 [XLR49938.1]
  S83_044763 [XLR16825.1]
  S83_003155 [XLR52483.1]
  S83_057192 [XLR29292.1]
  S83_054161 [XLR26261.1]
  S83_007695 [XLR57023.1]
  S83_021449 [XLR36789.1]
  S83_021455 [XLR36795.1]
  S83_002808 [XLR52136.1]
  S83_021450 [XLR36790.1]
CBM45
  S83_018672 (fragment) [XLR68000.1]
CBM45+CBM45
  S83_015459 [XLR64787.1]
  S83_060835 [XLR32935.1]
  S83_009866 [XLR59194.1]
  S83_025085 [XLR40425.1]
  S83_051005 [XLR23105.1]
  S83_044522 [XLR16584.1]
CBM45+CBM45+GH13
  S83_010007 [XLR59335.1]
  S83_044662 [XLR16724.1]
  S83_015304 [XLR64632.1]
CBM48
  S83_036380 [XLR08442.1]
  S83_044360 [XLR16422.1]
  S83_054257 [XLR26357.1]
  S83_002614 [XLR51942.1]
  S83_062698 (fragment) [XLR34798.1]
  S83_029486 [XLR44826.1]
  S83_050576 (fragment) [XLR22676.1]
  S83_056203 [XLR28303.1]
  S83_021398 [XLR36738.1]
  S83_009707 [XLR59035.1]
  S83_067266 [XLR01068.1]
  S83_020384 [XLR69712.1]
  S83_057672 [XLR29772.1]
  S83_036688 [XLR08750.1]
  S83_057140 [XLR29240.1]
  S83_002822 [XLR52150.1]
  S83_011334 [XLR60662.1]
  S83_046352 [XLR18440.1]
  S83_061306 (fragment) [XLR33406.1]
  S83_040531 [XLR12593.1]
  S83_015335 [XLR64663.1]
  S83_068894 [XLR02696.1]
  S83_013220 [XLR62548.1]
  S83_018311 [XLR67639.1]
  S83_030836 [XLR46176.1]
  S83_021899 [XLR37239.1]
CBM48+GH13
  S83_040454 [XLR12516.1]
  S83_053543 [XLR25643.1]
  S83_059853 [XLR31953.1]
  S83_024437 [XLR39777.1]
  S83_019637 [XLR68965.1]
  S83_025015 [XLR40355.1]
  S83_043459 [XLR15521.1]
  S83_067208 [XLR01010.1]
  S83_018995 [XLR68323.1]
  S83_055253 [XLR27353.1]
  S83_029438 [XLR44778.1]
  S83_008641 [XLR57969.1]
  S83_005973 [XLR55301.1]
  S83_060755 [XLR32855.1]
CBM50
  S83_056071 (fragment) [XLR28171.1]
  S83_065035 [XLQ98836.1]
  S83_050880 [XLR22980.1]
  S83_027633 [XLR42973.1]
  S83_050214 [XLR22314.1]
  S83_016481 [XLR65809.1]
  S83_052672 [XLR24772.1]
  S83_015020 [XLR64348.1]
  S83_006890 [XLR56218.1]
  S83_022000 (fragment) [XLR37340.1]
  S83_041639 [XLR13701.1]
  S83_057775 (fragment) [XLR29875.1]
  S83_021261 [XLR70589.1]
  S83_015021 [XLR64349.1]
  S83_008379 [XLR57707.1]
  S83_043069 [XLR15131.1]
  S83_050213 [XLR22313.1]
CBM50+CBM50
  S83_000053 [XLR49381.1]
  S83_045201 [XLR17263.1]
  S83_010538 [XLR59866.1]
  S83_034855 [XLR06917.1]
CBM53+CBM53+CBM53+GT5
  S83_002738 [XLR52066.1]
  S83_036490 [XLR08552.1]
  S83_046121 [XLR18209.1]
  S83_011189 [XLR60517.1]
CBM95+GT92
  S83_011883 [XLR61211.1]
  S83_046933 [XLR19021.1]
  S83_046930 [XLR19018.1]
  S83_011884 (fragment) [XLR61212.1]
CBMnc
  S83_057508 [XLR29608.1]
  S83_067350 [XLR01152.1]
  S83_021735 [XLR37075.1]
  S83_062558 [XLR34658.1]
  S83_018194 [XLR67522.1]
  S83_044453 [XLR16515.1]
  S83_062845 [XLR34945.1]
  S83_028488 [XLR43828.1]
  S83_066162 [XLQ99963.1]
  S83_062875 [XLR34975.1]
  S83_054402 [XLR26502.1]
  S83_023923 [XLR39263.1]
  S83_058598 [XLR30698.1]
  S83_062867 [XLR34967.1]
  S83_062848 [XLR34948.1]
  S83_007879 [XLR57207.1]
  S83_062868 [XLR34968.1]
  S83_048030 [XLR20118.1]
  S83_023942 (fragment) [XLR39282.1]
  S83_023945 [XLR39285.1]
  S83_042587 [XLR14649.1]
  S83_023921 [XLR39261.1]
  S83_022619 [XLR37959.1]
  S83_054371 [XLR26471.1]
  S83_072209 (fragment) [XLR06011.1]
  S83_018215 [XLR67543.1]
  S83_026339 [XLR41679.1]
  S83_012882 [XLR62210.1]
  S83_062851 [XLR34951.1]
  S83_025605 [XLR40945.1]
  S83_035554 [XLR07616.1]
  S83_009796 [XLR59124.1]
  S83_023926 [XLR39266.1]
  S83_062878 [XLR34978.1]
  S83_023928 [XLR39268.1]
  S83_023937 (fragment) [XLR39277.1]
CBMnc+CBMnc
  S83_017376 [XLR66704.1]
  S83_011519 [XLR60847.1]
  S83_051579 [XLR23679.1]
  S83_071487 [XLR05289.1]
  S83_068966 [XLR02768.1]
  S83_044212 [XLR16274.1]
  S83_059625 [XLR31725.1]
  S83_001532 [XLR50860.1]
  S83_026678 [XLR42018.1]
  S83_030914 [XLR46254.1]
  S83_046511 [XLR18599.1]
  S83_033334 [XLR48674.1]
  S83_023403 [XLR38743.1]
  S83_041033 [XLR13095.1]
  S83_017612 [XLR66940.1]
  S83_063939 [XLR36039.1]
  S83_006367 [XLR55695.1]
  S83_053096 [XLR25196.1]
  S83_009555 [XLR58883.1]
  S83_061512 [XLR33612.1]
CBMnc+CBMnc+CBMnc+GH10
  S83_025202 [XLR40542.1]
  S83_060962 [XLR33062.1]
  S83_056799 [XLR28899.1]
  S83_021016 [XLR70344.1]
CBMnc+GH10
  S83_006744 [XLR56072.1]
  S83_006724 (fragment) [XLR56052.1]
  S83_041533 [XLR13595.1]